One subsystem of Path2Models BMID000000142018, a genome-scale metabolic model of Hydra magnipapillata: 25 reactions and 16 genes.
The model assigns no subsystems; reactions are grouped by the KEGG pathway of their KEGG reaction, so a group may be only a fragment of its pathway. Arrows are two-way because the pipeline did not curate directions.

reaction | equation | compartment | EC | gene rule | PMID
5,10-Methylenetetrahydrofolate:dUMP C-methyltransferase | (6R)-5,10-methylenetetrahydrofolate + dUMP <-> dTMP + dihydrofolate(2-) | intracellular | 2.1.1.45 | 100209034 | -
5,6,7,8-tetrahydrofolate:NAD+ oxidoreductase | H(+) + NADH(2-) + dihydrofolate(2-) <-> (6S)-5,6,7,8-tetrahydrofolate + NAD(+) | intracellular | 1.5.1.3 | 100211347 | -
dihydrofolate:NAD+ oxidoreductase | H(+) + NADH(2-) + folate <-> dihydrofolate(2-) + NAD(+) | intracellular | 1.5.1.3 | 100211347 | -
5,6,7,8-tetrahydrofolate:NADP+ oxidoreductase | H(+) + dihydrofolate(2-) + NADPH <-> NADP(+) + (6S)-5,6,7,8-tetrahydrofolate | intracellular | 1.5.1.3 | 100211347 | -
dihydrofolate:NADP+ oxidoreductase | H(+) + NADPH + folate <-> dihydrofolate(2-) + NADP(+) | intracellular | 1.5.1.3 | 100211347 | -
5-methyltetrahydrofolate:NADP+ oxidoreductase | H(+) + (6R)-5,10-methylenetetrahydrofolate + NADPH <-> 5-methyltetrahydrofolate(2-) + NADP(+) | intracellular | 1.5.1.20, 1.7.99.5 | 100207609 | -
5-Methyltetrahydrofolate:L-homocysteine S-methyltransferase | L-methionine zwitterion + (6S)-5,6,7,8-tetrahydrofolate <-> homocysteine zwitterion + 5-methyltetrahydrofolate(2-) | intracellular | 2.1.1.13, 2.1.1.14 | 100204966 or 100206048 | -
5-methyltetrahydrofolate:NAD+ oxidoreductase | H(+) + NADH(2-) + (6R)-5,10-methylenetetrahydrofolate <-> 5-methyltetrahydrofolate(2-) + NAD(+) | intracellular | 1.5.1.20 | 100207609 | -
5-methyltetrahydrofolate:ferredoxin oxidoreductase | 2 H(+) + 2 reduced ferredoxin + (6R)-5,10-methylenetetrahydrofolate <-> 2 oxidized ferredoxin + 5-methyltetrahydrofolate(2-) | intracellular | 1.5.7.1 | 100207609 | -
5,6,7,8-tetrahydrofolate:NAD+ oxidoreductase | 2 H(+) + 2 NADH(2-) + folate <-> (6S)-5,6,7,8-tetrahydrofolate + 2 NAD(+) | intracellular | 1.5.1.3 | 100211347 | -
5,10-methylenetetrahydrofolate:NAD+ oxidoreductase | (6R)-5,10-methylenetetrahydrofolate + NAD(+) <-> NADH(2-) + (6R)-5,10-methenyltetrahydrofolate | intracellular | 1.5.1.15, 1.5.1.5 | 100203891 | -
R04326 | H2O + N(1)-(5-phospho-D-ribosyl)glycinamide(1-) + (6R)-5,10-methenyltetrahydrofolate <-> 2 H(+) + N(2)-formyl-N(1)-(5-phospho-D-ribosyl)glycinamide(2-) + (6S)-5,6,7,8-tetrahydrofolate | intracellular | 2.1.2.2 | 100199281 or 100204455 | -
10-Formyltetrahydrofolate:5'-phosphoribosylglycinamide formyltransferase | H(+) + N(2)-formyl-N(1)-(5-phospho-D-ribosyl)glycinamide(2-) + (6S)-5,6,7,8-tetrahydrofolate <-> 10-formyltetrahydrofolate(2-) + N(1)-(5-phospho-D-ribosyl)glycinamide(1-) | intracellular | 2.1.2.2 | 100199281 or 100204455 or 100200009 or 100203891 | -
10-Formyltetrahydrofolate:5'-phosphoribosyl-5-amino-4-imidazolecarboxamide formyltransferase | 10-formyltetrahydrofolate(2-) + 5-amino-1-(5-phospho-D-ribosyl)imidazole-4-carboxamide(2-) <-> 5-formamido-1-(5-phospho-D-ribosyl)imidazole-4-carboxamide(2-) + (6S)-5,6,7,8-tetrahydrofolate | intracellular | 2.1.2.3 | 100200009 or 100199281 or 100203891 or 100204455 | -
5,10-Methylenetetrahydrofolate:glycine hydroxymethyltransferase | (6R)-5,10-methylenetetrahydrofolate + H2O + glycine <-> L-serine + (6S)-5,6,7,8-tetrahydrofolate | intracellular | 2.1.2.1 | 100198722 or 100201405 or 100202856 or 100199685 | -
S-aminomethyldihydrolipoylprotein:(6S)-tetrahydrofolate aminomethyltransferase (ammonia-forming) | NH4(+) + dihydrolipoylprotein + (6R)-5,10-methylenetetrahydrofolate <-> (6S)-5,6,7,8-tetrahydrofolate + S(8)-aminomethyldihydrolipoylprotein | intracellular | 2.1.2.10 | 100199685 or 100198722 or 100201405 or 100202856 | -
10-formyltetrahydrofolate:NADP+ oxidoreductase | H2O + 10-formyltetrahydrofolate(2-) + NADP(+) <-> H(+) + CO(2) + NADPH + (6S)-5,6,7,8-tetrahydrofolate | intracellular | 1.5.1.6 | 100210755 | -
Formate:tetrahydrofolate ligase (ADP-forming) | ATP + formate + (6S)-5,6,7,8-tetrahydrofolate <-> 10-formyltetrahydrofolate(2-) + ADP + phosphate | intracellular | 3.5.4.9, 6.3.4.3 | 100203891 or 100199281 or 100200009 or 100204455 | -
5,10-Methenyltetrahydrofolate 5-hydrolase (decyclizing) | H2O + (6R)-5,10-methenyltetrahydrofolate <-> H(+) + 10-formyltetrahydrofolate(2-) | intracellular | 3.5.4.9, 6.3.4.3 | 100203891 | -
5,6,7,8-tetrahydrofolate:NADP+ oxidoreductase | 2 H(+) + 2 NADPH + folate <-> 2 NADP(+) + (6S)-5,6,7,8-tetrahydrofolate | intracellular | 1.5.1.3 | 100211347 | -
5,10-methylenetetrahydrofolate:NADP+ oxidoreductase | (6R)-5,10-methylenetetrahydrofolate + NADP(+) <-> (6R)-5,10-methenyltetrahydrofolate + NADPH | intracellular | 1.5.1.5 | 100203891 | -
5-Formyltetrahydrofolate cyclo-ligase (ADP-forming) | H(+) + ATP + 5-Formyltetrahydrofolate <-> H(+) + (6R)-5,10-methenyltetrahydrofolate + ADP + phosphate | intracellular | 6.3.3.2 | 100205496 | -
S-Aminomethyldihydrolipoylprotein:(6S)-tetrahydrofolate aminomethyltransferase (ammonia-forming) | H2O + (6R)-5,10-methenyltetrahydrofolate <-> H(+) + 5-Formyltetrahydrofolate | intracellular | 2.1.2.10 | 100199685 | -
5-Formiminotetrahydrofolate:L-glutamate N-formiminotransferase | L-glutamate + 5-formimidoyltetrahydrofolate(2-) <-> N-formimidoyl-L-glutamate(1-) + (6S)-5,6,7,8-tetrahydrofolate | intracellular | 2.1.2.5, 4.3.1.4 | 100199130 | -
5,10-Methylenetetrahydrofolate:D-alanine 2-hydroxymethyltransferase | D-alanine zwitterion + (6R)-5,10-methylenetetrahydrofolate + H2O <-> 2-methylserine zwitterion + (6S)-5,6,7,8-tetrahydrofolate | intracellular | 2.1.2.7 | 100198722 or 100199685 or 100201405 or 100202856 | -

Subsystem: One carbon pool by folate